UMP biosynthesis via salvage pathway in Anolis carolinensis

Class: Pyrimidine metabolism. Proteins placed by automatic annotation (unreviewed entries).

Sub-pathway: UMP from uridine
Step 1 of 1: uridine/cytidine kinase (EC 2.7.1.48). Genes: ENSACAG00000006753.3 (G1KFQ2), ENSACAG00000011981.4 (H9GIC4)
  uridine + ATP = UMP + ADP + H(+) [RHEA:16825]
  cytidine + ATP = CMP + ADP + H(+) [RHEA:24674]
Step 1 of 1: uridine/cytidine kinase (EC 2.7.1.48). Genes: ENSACAG00000006753.3 (G1KX44)
  cytidine + ATP = CMP + ADP + H(+) [RHEA:24674]
  uridine + ATP = UMP + ADP + H(+) [RHEA:16825]

Sub-pathway: uracil from uridine (phosphorylase route)
Step 1 of 1: uridine phosphorylase (EC 2.4.2.3); pyrimidine-nucleoside phosphorylase (EC 2.4.2.2). Genes: ENSACAG00000007529.4 (H9GCS5)
  uridine + phosphate = alpha-D-ribose 1-phosphate + uracil [RHEA:24388]
